Pathway: Amino sugar and nucleotide sugar metabolism - Acidianus brierleyi
KEGG pathway abri00520
Organism: Acidianus brierleyi (Prokaryotes > Archaea > Thermoproteota > Acidianus)
Derived from the reference map by orthology, which does not show that the pathway is active here.
Only part of this genome's gene assignments is listed here.
Class: Metabolism > Glycan biosynthesis and metabolism

UDP-GlcNAc biosynthesis, prokaryotes, Fru-6P => UDP-GlcNAc (module M00909, complete in this genome):
Step 1: D-Fructose 6-phosphate => D-Glucosamine 6-phosphate. L-Glutamine + D-Fructose 6-phosphate <=> L-Glutamate + D-Glucosamine 6-phosphate (R00768, EC 2.6.1.16). Catalysed by glutamine---fructose-6-phosphate transaminase (isomerizing): glmS (DFR85_04205), glmS (DFR85_09955).
Step 2: D-Glucosamine 6-phosphate <=> alpha-D-Glucosamine 1-phosphate. alpha-D-Glucosamine 1-phosphate <=> D-Glucosamine 6-phosphate (R02060, EC 5.4.2.10). Catalysed by phosphogalactosamine/phosphoglucosamine mutase: glmM (DFR85_06850).
Step 3: alpha-D-Glucosamine 1-phosphate => N-Acetyl-alpha-D-glucosamine 1-phosphate. Reaction R05332.
Step 4: N-Acetyl-alpha-D-glucosamine 1-phosphate => UDP-N-acetyl-alpha-D-glucosamine. Reaction R00416.

Further reactions:
* D-Galactosamine 6-phosphate <=> alpha-D-Galactosamine 1-phosphate (R12221, EC 5.4.2.13). Catalysed by phosphogalactosamine/phosphoglucosamine mutase: glmM.
* N-Acetyl-D-glucosamine 6-phosphate => D-Glucosamine 6-phosphate. N-Acetyl-D-glucosamine 6-phosphate + H2O <=> D-Glucosamine 6-phosphate + Acetate (R02059, EC 3.5.1.25). Catalysed by N-acetylglucosamine-6-phosphate deacetylase: nagA (DFR85_04200).
* UDP-glucose => UDP-6-sulfoquinovose. UDP-glucose + Sulfite <=> UDP-6-sulfoquinovose + H2O (R05775, EC 3.13.1.1). Catalysed by UDP-sulfoquinovose synthase: DFR85_03700, DFR85_06330.

Modules complete in this genome:
* UDP-GlcNAc biosynthesis, prokaryotes, Fru-6P => UDP-GlcNAc (M00909)
* UDP-GalNAc biosynthesis, Fru-6P => UDP-GalNAc (M01002)
